# Galnt13
Organism: Mus musculus (translated from human by orthology)
Identifier: Q8CF93
Protein name: Polypeptide N-acetylgalactosaminyltransferase 13

Regulation collected from pathway and interaction resources:
1. Ar (Androgen receptor) regulates transcription of Galnt13 [HTRIdb; PMID 20610535]
2. Foxp3 (Forkhead box protein P3) regulates transcription of Galnt13 [HTRIdb; PMID 20554955]